Pathway: Mismatch repair - Bacillus nitratireducens
KEGG pathway bnt03430
Organism: Bacillus nitratireducens (Prokaryotes > Bacteria > Bacilli > Bacillus)
Derived from the reference map by orthology, which does not show that the pathway is active here.
Class: Genetic Information Processing > Replication and repair

## Genes
mutS (GSN03_17785): DNA mismatch repair protein MutS [K03555]
GSN03_16500: endonuclease MutS2 [K07456]
GSN03_21620: endonuclease MutS2 [K07456]
mutL (GSN03_17780): DNA mismatch repair endonuclease MutL [K03572]
pcrA (GSN03_01680): DNA helicase PcrA [K03657; EC 5.6.2.4]
GSN03_05450: UvrD-helicase domain-containing protein [K03657; EC 5.6.2.4]
GSN03_06245: UvrD-helicase domain-containing protein [K03657; EC 5.6.2.4]
GSN03_13575: UvrD-helicase domain-containing protein [K03657; EC 5.6.2.4]
GSN03_16605: AAA family ATPase [K03657; EC 5.6.2.4]
xseA (GSN03_19870): exodeoxyribonuclease VII large subunit [K03601; EC 3.1.11.6]
xseB (GSN03_19865): exodeoxyribonuclease VII small subunit [K03602; EC 3.1.11.6]
recJ (GSN03_20980): single-stranded-DNA-specific exonuclease RecJ [K07462; EC 3.1.-.-]
GSN03_10545: single-stranded DNA-binding protein [K03111]
ssb (GSN03_26225): single-stranded DNA-binding protein [K03111]
dnaE (GSN03_21880): DNA polymerase III subunit alpha [K02337; EC 2.7.7.7]
GSN03_18020: PolC-type DNA polymerase III [K03763; EC 2.7.7.7]
dnaN (GSN03_00010): DNA polymerase III subunit beta [K02338; EC 2.7.7.7]
dnaN (GSN03_12870): DNA polymerase III subunit beta [K02338; EC 2.7.7.7]
dnaX (GSN03_00125): DNA polymerase III subunit gamma/tau [K02343; EC 2.7.7.7]
holA (GSN03_20585): DNA polymerase III subunit delta [K02340; EC 2.7.7.7]
holB (GSN03_00190): DNA polymerase III subunit delta' [K02341; EC 2.7.7.7]
GSN03_17010: 3'-5' exonuclease [K02342; EC 2.7.7.7]
ligA (GSN03_01685): NAD-dependent DNA ligase LigA [K01972; EC 6.5.1.2]
